Pathway: Vancomycin resistance - Bradyrhizobium roseum
KEGG pathway bros01502
Organism: Bradyrhizobium roseum (Prokaryotes > Bacteria > Alphaproteobacteria > Bradyrhizobium)
Projected from a reference pathway through KEGG orthologs, so not all of it need apply to this organism.
Only part of this genome's gene assignments is listed here.
Class: Human Diseases > Drug resistance: antimicrobial

Genes:
- mraY (QUH67_28305): phospho-N-acetylmuramoyl-pentapeptide-transferase [K01000; EC 2.7.8.13]
- alr (QUH67_20215): alanine racemase [K01775; EC 5.1.1.1]
- QUH67_05215: D-alanine--D-alanine ligase [K01921; EC 6.3.2.4]
- murF (QUH67_28310): UDP-N-acetylmuramoyl-tripeptide--D-alanyl-D-alanine ligase [K01929; EC 6.3.2.10]
- murG (QUH67_28280): UDP-N-acetylglucosamine--N-acetylmuramyl-(pentapeptide) pyrophosphoryl-undecaprenol N-acetylglucosamine transferase [K02563; EC 2.4.1.227]
- QUH67_15180: M15 family metallopeptidase [K08641; EC 3.4.13.22]
